Organism: Mus musculus
Source: Rat Genome Database disease ontology annotations
Evidence codes: ISO sequence orthology

Genes annotated directly (2):
- Cant1 (calcium activated nucleotidase 1): ISO from OMIM; ISO from ClinVar PMID:17576681
- Xylt1 (xylosyltransferase 1): ISO from ClinVar PMID:16199547

Disease: Desbuquois Dysplasia 1
Desbuquois dysplasia (DBQD) is an autosomal recessive chondrodysplasia belonging to the multiple dislocation group and characterized by severe prenatal and postnatal growth retardation (stature less than -5 SD), joint laxity, short extremities, and progressive scoliosis. The main radiologic features are short long bones with metaphyseal splay, a 'Swedish key' appearance of the proximal femur (exaggerated trochanter), and advanced carpal and tarsal bone age with a delta phalanx. Desbuquois dysplasia-1 (DBQD1) is caused by homozygous or compound heterozygous mutation in the CANT1 gene on chromosome 17q25. (OMIM)
Identifier: DOID:9007521
Synonyms: DBQD1
Parent terms: is a Desbuquois dysplasia
